Ribosome biogenesis in eukaryotes - Corynebacterium faecale
KEGG pathway cfac03008
Organism: Corynebacterium faecale (Prokaryotes > Bacteria > Actinomycetota > Corynebacterium)
Derived from the reference map by orthology, which does not show that the pathway is active here.
Class: Genetic Information Processing > Translation

[Genes]
- rnc (CFAEC_08970): Ribonuclease 3 [K03685; EC 3.1.26.3]
- orn (CFAEC_10815): Oligoribonuclease [K13288; EC 3.1.-.-]
